A KEGG organism pathway
Organism: Geobacillus thermoleovorans KCTC 3570 (Prokaryotes > Bacteria > Bacilli > Geobacillus)
Derived from the reference map by orthology, which does not show that the pathway is active here.

[Reaction sequence 1 (genes listed for only part of it)]
(1) D-Glucose 1-phosphate => UDP-glucose. UTP + D-Glucose 1-phosphate <=> Diphosphate + UDP-glucose (R00289, EC 2.7.7.9). Catalysed by UTP--glucose-1-phosphate uridylyltransferase: GT3570_16025.
(2) UDP-glucose => Amylose. Reaction R00292. No gene is listed for this step.
(3) From the substrate of step 1: D-Glucose 1-phosphate => ADP-glucose. ATP + D-Glucose 1-phosphate <=> Diphosphate + ADP-glucose (R00948, EC 2.7.7.27). Catalysed by glucose-1-phosphate adenylyltransferase: GT3570_14090, glgC (GT3570_14095).
(4) ADP-glucose => Amylose. ADP-glucose + Amylose <=> ADP + Amylose (R02421, EC 2.4.1.21). Catalysed by starch synthase: GT3570_14085.
(5) Amylose <=> Starch (R02110, EC 2.4.1.18). Catalysed by 1,4-alpha-glucan branching enzyme: GT3570_14100.

[Reaction sequence 2]
(1) Starch => D-Glucose 1-phosphate. Starch + Orthophosphate <=> Amylose + D-Glucose 1-phosphate (R02111, EC 2.4.1.1). Catalysed by glycogen phosphorylase: GT3570_14080; pullulanase: GT3570_13830.
(2) D-Glucose 1-phosphate <=> D-Glucose 6-phosphate (R08639, EC 5.4.2.2). Catalysed by phosphoglucomutase: GT3570_02625; phosphomannomutase / phosphoglucomutase: GT3570_01810.

[Further reactions]
* D-Glucose => D-Glucose 6-phosphate. ATP + D-Glucose <=> ADP + D-Glucose 6-phosphate (R00299, EC 2.7.1.2). Catalysed by glucokinase: GT3570_11850.
* alpha,alpha-Trehalose => D-Glucose. alpha,alpha-Trehalose + H2O <=> 2 D-Glucose (R00010, EC 3.2.1.28). Catalysed by alpha,alpha-trehalase: GT3570_08065.
* D-Glucose 6-phosphate <=> D-Fructose 6-phosphate (R00771, EC 5.3.1.9). Catalysed by glucose-6-phosphate isomerase: GT3570_14310.
* alpha,alpha'-Trehalose 6-phosphate => D-Glucose + D-Glucose 6-phosphate. H2O + alpha,alpha'-Trehalose 6-phosphate <=> D-Glucose + D-Glucose 6-phosphate (R00837, EC 3.2.1.93). Catalysed by trehalose-6-phosphate hydrolase: GT3570_08275.
* alpha,alpha-Trehalose => alpha,alpha'-Trehalose 6-phosphate. alpha,alpha-Trehalose + Protein N(pi)-phospho-L-histidine <=> alpha,alpha'-Trehalose 6-phosphate + Protein histidine (R02780, EC 2.7.1.201). Catalysed by sugar PTS system EIIA component: GT3570_16880; trehalose PTS system EIIBC or EIIBCA component: GT3570_08280.
* Cellobiose => 6-Phospho-beta-D-glucosyl-(1,4)-D-glucose. Protein N(pi)-phospho-L-histidine + Cellobiose <=> Protein histidine + 6-Phospho-beta-D-glucosyl-(1,4)-D-glucose (R11172, EC 2.7.1.205). Catalysed by cellobiose PTS system EIIA component: GT3570_06390; cellobiose PTS system EIIB component: GT3570_06375; cellobiose PTS system EIIC component: GT3570_06380.
* 6-Phospho-beta-D-glucosyl-(1,4)-D-glucose => D-Glucose 6-phosphate + D-Glucose. 6-Phospho-beta-D-glucosyl-(1,4)-D-glucose + H2O <=> D-Glucose + D-Glucose 6-phosphate (R00839, EC 3.2.1.86). Catalysed by 6-phospho-beta-glucosidase: GT3570_15755; 6-phospho-beta-glucosidase: GT3570_11135, GT3570_15765.
* Starch <=> Dextrin + Maltose (R02112, EC 3.2.1.1, 3.2.1.133). Catalysed by alpha-amylase: GT3570_15520; cyclomaltodextrinase / maltogenic alpha-amylase / neopullulanase: GT3570_03385.
* Maltose => D-Glucose. Maltose + H2O <=> 2 D-Glucose (R00028, EC 3.2.1.20). Catalysed by alpha-glucosidase: GT3570_02955.
* Maltose => Maltose 6'-phosphate. Protein N(pi)-phospho-L-histidine + Maltose <=> Protein histidine + Maltose 6'-phosphate (R04111, EC 2.7.1.208). Catalysed by sugar PTS system EIIA component: GT3570_16880.
* Cyclomaltodextrin => Maltodextrin. Cyclomaltodextrin + H2O <=> Maltodextrin (R03122, EC 3.2.1.54). Catalysed by cyclomaltodextrinase / maltogenic alpha-amylase / neopullulanase: GT3570_03385.
* Maltodextrin => Maltose. Maltodextrin + H2O <=> Maltose (R11262, EC 3.2.1.1, 3.2.1.133). Catalysed by alpha-amylase: GT3570_15520; cyclomaltodextrinase / maltogenic alpha-amylase / neopullulanase: GT3570_03385.
* Sucrose => D-Glucose + D-Fructose. Sucrose + H2O <=> D-Fructose + D-Glucose (R00801, EC 3.2.1.20, 3.2.1.26). Catalysed by alpha-glucosidase: GT3570_02955; beta-fructofuranosidase: GT3570_16865.
* D-Fructose => D-Fructose 6-phosphate. ATP + D-Fructose <=> ADP + D-Fructose 6-phosphate (R00760, EC 2.7.1.4). Catalysed by fructokinase: GT3570_15710.
* Sucrose => Sucrose 6-phosphate. Sucrose + Protein N(pi)-phospho-L-histidine <=> Sucrose 6-phosphate + Protein histidine (R00811, EC 2.7.1.211). Catalysed by sucrose PTS system EIIBCA or EIIBC component: GT3570_16870.
* Sucrose 6-phosphate => D-Fructose + D-Glucose 6-phosphate. Sucrose 6-phosphate + H2O <=> D-Fructose + D-Glucose 6-phosphate (R03921, EC 3.2.1.26). Catalysed by beta-fructofuranosidase: GT3570_16865.

This pathway is Starch and sucrose metabolism - Geobacillus thermoleovorans KCTC 3570.
KEGG pathway gtk00500
Class: Metabolism > Carbohydrate metabolism

[Modules complete in this genome]
* Glycogen biosynthesis, glucose-1P => glycogen/starch (M00854)
